# Citrate cycle (TCA cycle) - Haemophilus parahaemolyticus
KEGG pathway hpaa00020
Organism: Haemophilus parahaemolyticus (Prokaryotes > Bacteria > other Gammaproteobacteria > Haemophilus)
Derived from the reference map by orthology, which does not show that the pathway is active here.
Class: Metabolism > Carbohydrate metabolism

## Citrate cycle, second carbon oxidation, 2-oxoglutarate => oxaloacetate (module M00011, complete in this genome)
1) 2-Oxoglutarate + Enzyme N6-(lipoyl)lysine => [Dihydrolipoyllysine-residue succinyltransferase] S-succinyldihydrolipoyllysine. 2-Oxoglutarate + Thiamin diphosphate <=> 3-Carboxy-1-hydroxypropyl-ThPP + CO2 (R00621, EC 1.2.4.2). Catalysed by 2-oxoglutarate dehydrogenase E1 component: sucA (E5Q53_01765). Then: 3-Carboxy-1-hydroxypropyl-ThPP + Enzyme N6-(lipoyl)lysine <=> [Dihydrolipoyllysine-residue succinyltransferase] S-succinyldihydrolipoyllysine + Thiamin diphosphate (R03316, EC 1.2.4.2). Catalysed by 2-oxoglutarate dehydrogenase E1 component: sucA. Alternatively: 2-Oxoglutarate + Enzyme N6-(lipoyl)lysine <=> [Dihydrolipoyllysine-residue succinyltransferase] S-succinyldihydrolipoyllysine + CO2 (R01700, EC 1.2.4.2). Catalysed by 2-oxoglutarate dehydrogenase E1 component: sucA.
2) [Dihydrolipoyllysine-residue succinyltransferase] S-succinyldihydrolipoyllysine <=> Succinyl-CoA + Enzyme N6-(dihydrolipoyl)lysine. Succinyl-CoA + Enzyme N6-(dihydrolipoyl)lysine <=> CoA + [Dihydrolipoyllysine-residue succinyltransferase] S-succinyldihydrolipoyllysine (R02570, EC 2.3.1.61). Catalysed by 2-oxoglutarate dehydrogenase E2 component (dihydrolipoamide succinyltransferase): odhB (E5Q53_01770).
3) Enzyme N6-(dihydrolipoyl)lysine <=> Enzyme N6-(lipoyl)lysine. Enzyme N6-(dihydrolipoyl)lysine + NAD+ <=> Enzyme N6-(lipoyl)lysine + NADH + H+ (R07618, EC 1.8.1.4). Catalysed by dihydrolipoyl dehydrogenase: lpdA (E5Q53_01155).
4) Succinyl-CoA <=> Succinate. ATP + Succinate + CoA <=> ADP + Orthophosphate + Succinyl-CoA (R00405, EC 6.2.1.5). Catalysed by succinyl-CoA synthetase alpha subunit: sucD (E5Q53_08990); succinyl-CoA synthetase beta subunit: sucC (E5Q53_08985).
5) Succinate <=> Fumarate. Quinone + Succinate <=> Hydroquinone + Fumarate (R02164, EC 1.3.5.1). Catalysed by succinate dehydrogenase flavoprotein subunit: frdA (E5Q53_05260); succinate dehydrogenase iron-sulfur subunit: E5Q53_05255; succinate dehydrogenase subunit C: frdC (E5Q53_05250); succinate dehydrogenase subunit D: frdD (E5Q53_05245).
6) Fumarate <=> (S)-Malate. (S)-Malate <=> Fumarate + H2O (R01082, EC 4.2.1.2). Catalysed by fumarate hydratase, class II: fumC (E5Q53_05215).
7) (S)-Malate => Oxaloacetate. (S)-Malate + NAD+ <=> Oxaloacetate + NADH + H+ (R00342, EC 1.1.1.37). Catalysed by malate dehydrogenase: mdh (E5Q53_07190). Alternatively: (S)-Malate + Quinone <=> Oxaloacetate + Hydroquinone (R00361, EC 1.1.5.4). Catalysed by malate dehydrogenase (quinone): mqo (E5Q53_03385).

## Pyruvate oxidation, pyruvate => acetyl-CoA (module M00307, complete in this genome)
1) Pyruvate + Thiamin diphosphate => 2-(alpha-Hydroxyethyl)thiamine diphosphate. Pyruvate + Thiamin diphosphate <=> 2-(alpha-Hydroxyethyl)thiamine diphosphate + CO2 (R00014, EC 1.2.4.1). Catalysed by pyruvate dehydrogenase E1 component: aceE (E5Q53_01165).
2) 2-(alpha-Hydroxyethyl)thiamine diphosphate + Enzyme N6-(lipoyl)lysine <=> [Dihydrolipoyllysine-residue acetyltransferase] S-acetyldihydrolipoyllysine + Thiamin diphosphate (R03270, EC 1.2.4.1). Catalysed by pyruvate dehydrogenase E1 component: aceE.
3) [Dihydrolipoyllysine-residue acetyltransferase] S-acetyldihydrolipoyllysine <=> Acetyl-CoA + Enzyme N6-(dihydrolipoyl)lysine. Acetyl-CoA + Enzyme N6-(dihydrolipoyl)lysine <=> CoA + [Dihydrolipoyllysine-residue acetyltransferase] S-acetyldihydrolipoyllysine (R02569, EC 2.3.1.12). Catalysed by pyruvate dehydrogenase E2 component (dihydrolipoyllysine-residue acetyltransferase): aceF (E5Q53_01160).
* Alternative to steps 1-3: Pyruvate => Acetyl-CoA. Pyruvate + CoA + NAD+ <=> Acetyl-CoA + CO2 + NADH + H+ (R00209, EC 1.2.1.104). Catalysed by pyruvate dehydrogenase E1 component: aceE; dihydrolipoyl dehydrogenase: lpdA; pyruvate dehydrogenase E2 component (dihydrolipoyllysine-residue acetyltransferase): aceF.
4) Enzyme N6-(dihydrolipoyl)lysine <=> Enzyme N6-(lipoyl)lysine. Reaction R07618 (lpdA), as in step 3 of module M00011.

## Further reactions
* Oxaloacetate => Phosphoenolpyruvate. ATP + Oxaloacetate <=> ADP + Phosphoenolpyruvate + CO2 (R00341, EC 4.1.1.49). Catalysed by phosphoenolpyruvate carboxykinase (ATP): pckA (E5Q53_09320).

## Modules complete in this genome
* Citrate cycle, second carbon oxidation, 2-oxoglutarate => oxaloacetate (M00011)
* Gluconeogenesis, oxaloacetate => fructose-6P (M00003)
* Pyruvate oxidation, pyruvate => acetyl-CoA (M00307)
